EMBL GEMs Mycobacterium mantenii DSM 45255: Membrane bioenergetics
Organism: Mycobacterium mantenii DSM 45255
3 reactions and 1 gene.
The model file names no subsystems; reactions are grouped by the subsystem or pathway that their identifiers have in BiGG, VMH, KEGG or MetaCyc, so a group may be only a fragment of its pathway.

1. FMN reductase  NADPH dependent (FMNRy)
   FMN + H+ + NADPH => NADP+ + Flavin mononucleotide reduced  (cytosol)

2. Menaquinol oxidase  71 protons (CYTB_B2)
   2 H+ [cytosol] + 0.5 O2 [cytosol] + Menaquinol 7 [cytosol] => H2O [cytosol] + 2 H+ [extracellular space] + Menaquinone 7 [cytosol]

3. NADH dehydrogenase  Menaquinone 7  no proton (NADH4)
   H+ + NADH + Menaquinone 7 => NAD+ + Menaquinol 7  (cytosol)
   Genes: WP_083093084.1